A KEGG organism pathway
Organism: Lawsonella clevelandensis (Prokaryotes > Bacteria > Actinomycetota > Lawsonella)
Projected from a reference pathway through KEGG orthologs, so not all of it need apply to this organism.

[Reactions]
  UDP-N-acetyl-alpha-D-glucosamine => UDP-N-acetyl-3-(1-carboxyvinyl)-D-glucosamine. Phosphoenolpyruvate + UDP-N-acetyl-alpha-D-glucosamine <=> UDP-N-acetyl-3-(1-carboxyvinyl)-D-glucosamine + Orthophosphate (R00660, EC 2.5.1.7). Catalysed by UDP-N-acetylglucosamine 1-carboxyvinyltransferase: AL705_02440.
  UDP-N-acetyl-3-(1-carboxyvinyl)-D-glucosamine => UDP-N-acetylmuramate. UDP-N-acetylmuramate + NAD+ <=> UDP-N-acetyl-3-(1-carboxyvinyl)-D-glucosamine + NADH + H+ (R03191, EC 1.3.1.98). Catalysed by UDP-N-acetylmuramate dehydrogenase: AL705_03325.
  UDP-N-acetylmuramate => UDP-N-acetylmuramoyl-L-alanine. ATP + UDP-N-acetylmuramate + L-Alanine <=> ADP + Orthophosphate + UDP-N-acetylmuramoyl-L-alanine (R03193, EC 6.3.2.8). Catalysed by UDP-N-acetylmuramate--alanine ligase: AL705_07785.
  UDP-N-acetylmuramoyl-L-alanine => UDP-N-acetylmuramoyl-L-alanyl-D-glutamate. ATP + UDP-N-acetylmuramoyl-L-alanine + D-Glutamate <=> ADP + Orthophosphate + UDP-N-acetylmuramoyl-L-alanyl-D-glutamate (R02783, EC 6.3.2.9). Catalysed by UDP-N-acetylmuramoylalanine--D-glutamate ligase: AL705_07770.
  UDP-N-acetylmuramoyl-L-alanyl-gamma-D-glutamyl-L-lysine + D-Alanyl-D-alanine => UDPMurNAc(oyl-L-Ala-D-gamma-Glu-L-Lys-D-Ala-D-Ala). ATP + UDP-N-acetylmuramoyl-L-alanyl-gamma-D-glutamyl-L-lysine + D-Alanyl-D-alanine <=> ADP + Orthophosphate + UDPMurNAc(oyl-L-Ala-D-gamma-Glu-L-Lys-D-Ala-D-Ala) (R04573, EC 6.3.2.10). Catalysed by UDP-N-acetylmuramoyl-tripeptide--D-alanyl-D-alanine ligase: AL705_07760.
  UDPMurNAc(oyl-L-Ala-D-gamma-Glu-L-Lys-D-Ala-D-Ala) + di-trans,poly-cis-Undecaprenyl phosphate => MurAc(oyl-L-Ala-D-gamma-Glu-L-Lys-D-Ala-D-Ala)-diphospho-undecaprenol. UDPMurNAc(oyl-L-Ala-D-gamma-Glu-L-Lys-D-Ala-D-Ala) + di-trans,poly-cis-Undecaprenyl phosphate <=> UMP + MurAc(oyl-L-Ala-D-gamma-Glu-L-Lys-D-Ala-D-Ala)-diphospho-undecaprenol (R05629, EC 2.7.8.13). Catalysed by phospho-N-acetylmuramoyl-pentapeptide-transferase: AL705_07765.
  MurAc(oyl-L-Ala-D-gamma-Glu-L-Lys-D-Ala-D-Ala)-diphospho-undecaprenol => Undecaprenyl-diphospho-N-acetylmuramoyl-(N-acetylglucosamine)-L-alanyl-gamma-D-glutamyl-L-lysyl-D-alanyl-D-alanine. MurAc(oyl-L-Ala-D-gamma-Glu-L-Lys-D-Ala-D-Ala)-diphospho-undecaprenol + UDP-N-acetyl-alpha-D-glucosamine <=> Undecaprenyl-diphospho-N-acetylmuramoyl-(N-acetylglucosamine)-L-alanyl-gamma-D-glutamyl-L-lysyl-D-alanyl-D-alanine + UDP (R05662, EC 2.4.1.227). Catalysed by UDP-N-acetylglucosamine--N-acetylmuramyl-(pentapeptide) pyrophosphoryl-undecaprenol N-acetylglucosamine transferase: AL705_07780.
  Undecaprenyl-diphospho-N-acetylmuramoyl-(N-acetylglucosamine)-L-alanyl-gamma-D-glutamyl-L-lysyl-D-alanyl-D-alanine => Undecaprenyl-diphospho-N-acetylmuramoyl-(N-acetylglucosamine)-L-alanyl-D-isoglutaminyl-L-lysyl-D-alanyl-D-alanine. ATP + Undecaprenyl-diphospho-N-acetylmuramoyl-(N-acetylglucosamine)-L-alanyl-gamma-D-glutamyl-L-lysyl-D-alanyl-D-alanine + Ammonia <=> ADP + Orthophosphate + Undecaprenyl-diphospho-N-acetylmuramoyl-(N-acetylglucosamine)-L-alanyl-D-isoglutaminyl-L-lysyl-D-alanyl-D-alanine (R05030, EC 6.3.5.13). Catalysed by lipid II isoglutaminyl synthase (glutamine-hydrolysing): AL705_05615; lipid II isoglutaminyl synthase (glutamine-hydrolysing): AL705_05620.
  UDP-N-acetylmuramoyl-L-alanyl-D-glutamate => UDP-N-acetylmuramoyl-L-alanyl-gamma-D-glutamyl-meso-2,6-diaminopimelate. ATP + UDP-N-acetylmuramoyl-L-alanyl-D-glutamate + meso-2,6-Diaminoheptanedioate <=> ADP + Orthophosphate + UDP-N-acetylmuramoyl-L-alanyl-gamma-D-glutamyl-meso-2,6-diaminopimelate (R02788, EC 6.3.2.13). Catalysed by UDP-N-acetylmuramoyl-L-alanyl-D-glutamate--2,6-diaminopimelate ligase: AL705_07755.
  UDP-N-acetylmuramoyl-L-alanyl-gamma-D-glutamyl-meso-2,6-diaminopimelate + D-Alanyl-D-alanine => UDP-N-acetylmuramoyl-L-alanyl-D-glutamyl-6-carboxy-L-lysyl-D-alanyl-D-alanine. ATP + UDP-N-acetylmuramoyl-L-alanyl-gamma-D-glutamyl-meso-2,6-diaminopimelate + D-Alanyl-D-alanine <=> ADP + Orthophosphate + UDP-N-acetylmuramoyl-L-alanyl-D-glutamyl-6-carboxy-L-lysyl-D-alanyl-D-alanine (R04617, EC 6.3.2.10). Catalysed by UDP-N-acetylmuramoyl-tripeptide--D-alanyl-D-alanine ligase: AL705_07760.
  UDP-N-acetylmuramoyl-L-alanyl-D-glutamyl-6-carboxy-L-lysyl-D-alanyl-D-alanine + di-trans,poly-cis-Undecaprenyl phosphate => Undecaprenyl-diphospho-N-acetylmuramoyl-L-alanyl-D-glutamyl-meso-2,6-diaminopimeloyl-D-alanyl-D-alanine. UDP-N-acetylmuramoyl-L-alanyl-D-glutamyl-6-carboxy-L-lysyl-D-alanyl-D-alanine + di-trans,poly-cis-Undecaprenyl phosphate <=> UMP + Undecaprenyl-diphospho-N-acetylmuramoyl-L-alanyl-D-glutamyl-meso-2,6-diaminopimeloyl-D-alanyl-D-alanine (R05630, EC 2.7.8.13). Catalysed by phospho-N-acetylmuramoyl-pentapeptide-transferase: AL705_07765.
  Undecaprenyl-diphospho-N-acetylmuramoyl-L-alanyl-D-glutamyl-meso-2,6-diaminopimeloyl-D-alanyl-D-alanine => Undecaprenyl-diphospho-N-acetylmuramoyl-(N-acetylglucosamine)-L-alanyl-D-glutamyl-meso-2,6-diaminopimeloyl-D-alanyl-D-alanine. Undecaprenyl-diphospho-N-acetylmuramoyl-L-alanyl-D-glutamyl-meso-2,6-diaminopimeloyl-D-alanyl-D-alanine + UDP-N-acetyl-alpha-D-glucosamine <=> Undecaprenyl-diphospho-N-acetylmuramoyl-(N-acetylglucosamine)-L-alanyl-D-glutamyl-meso-2,6-diaminopimeloyl-D-alanyl-D-alanine + UDP (R05032, EC 2.4.1.227). Catalysed by UDP-N-acetylglucosamine--N-acetylmuramyl-(pentapeptide) pyrophosphoryl-undecaprenol N-acetylglucosamine transferase: AL705_07780.
  UDP-N-acetyl-3-(1-carboxyvinyl)-D-glucosamine => UDP-N-acetylmuramate. UDP-N-acetylmuramate + NADP+ <=> UDP-N-acetyl-3-(1-carboxyvinyl)-D-glucosamine + NADPH + H+ (R03192, EC 1.3.1.98). Catalysed by UDP-N-acetylmuramate dehydrogenase: AL705_03325.
  D-Alanine <=> D-Alanyl-D-alanine. ATP + 2 D-Alanine <=> ADP + Orthophosphate + D-Alanyl-D-alanine (R01150, EC 6.3.2.4). Catalysed by D-alanine-D-alanine ligase: AL705_01295.
  trans,trans-Farnesyl diphosphate => di-trans,poly-cis-Undecaprenyl diphosphate. trans,trans-Farnesyl diphosphate + 8 Isopentenyl diphosphate <=> di-trans,poly-cis-Undecaprenyl diphosphate + 8 Diphosphate (R06447, EC 2.5.1.31). Catalysed by undecaprenyl diphosphate synthase: AL705_07290.
  di-trans,poly-cis-Undecaprenyl diphosphate => di-trans,poly-cis-Undecaprenyl phosphate. di-trans,poly-cis-Undecaprenyl diphosphate + H2O <=> di-trans,poly-cis-Undecaprenyl phosphate + Orthophosphate (R05627, EC 3.6.1.27). Catalysed by undecaprenyl-diphosphatase: AL705_00180.

[Other genes on the map]
  AL705_07750: cell division protein FtsI [K03587; EC 3.4.16.4]
  AL705_05880: hypothetical protein [K07259; EC 3.4.16.4, 3.4.21.-]
  AL705_05885: hypothetical protein [K07259; EC 3.4.16.4, 3.4.21.-]

This pathway is Peptidoglycan biosynthesis - Lawsonella clevelandensis.
KEGG pathway cbq00550
Class: Metabolism > Glycan biosynthesis and metabolism
